EMBL GEMs Bacillus novalis FJAT 14227: Transport, Inner Membrane
Organism: Bacillus novalis FJAT 14227
122 reactions and 84 genes.
The model file names no subsystems; reactions are grouped by the subsystem or pathway that their identifiers have in BiGG, VMH, KEGG or MetaCyc, so a group may be only a fragment of its pathway.

1. 2-Acyl-sn-glycero-3-phosphatidate (n-C12:0) transporter via facilitated diffusion (periplasm)
   2-dodecanoyl-sn-glycerol 3-phosphate [periplasm] => 2-dodecanoyl-sn-glycerol 3-phosphate [cytosol]
   Genes: WP_066095602.1

2. 2-Acyl-sn-glycero-3-phosphatidate (n-C14:0) transporter via facilitated diffusion (periplasm)
   2-tetradecanoyl-sn-glycerol 3-phosphate [periplasm] => 2-tetradecanoyl-sn-glycerol 3-phosphate [cytosol]
   Genes: WP_066095602.1

3. 2-Acyl-sn-glycero-3-phosphatidate (n-C14:1) transporter via facilitated diffusion (periplasm)
   2-tetradec-7-enoyl-sn-glycerol 3-phosphate [periplasm] => 2-tetradec-7-enoyl-sn-glycerol 3-phosphate [cytosol]
   Genes: WP_066095602.1

4. 2-Acyl-sn-glycero-3-phosphatidate (n-C16:0) transporter via facilitated diffusion (periplasm)
   2-hexadecanoyl-sn-glycerol 3-phosphate [periplasm] => 2-hexadecanoyl-sn-glycerol 3-phosphate [cytosol]
   Genes: WP_066095602.1

5. 2-Acyl-sn-glycero-3-phosphatidate (n-C16:1) transporter via facilitated diffusion (periplasm)
   2-hexadec-9-enoyl-sn-glycerol 3-phosphate [periplasm] => 2-hexadec-9-enoyl-sn-glycerol 3-phosphate [cytosol]
   Genes: WP_066095602.1

6. 2-Acyl-sn-glycero-3-phosphatidate (n-C18:0) transporter via facilitated diffusion (periplasm)
   2-octadecanoyl-sn-glycerol 3-phosphate [periplasm] => 2-octadecanoyl-sn-glycerol 3-phosphate [cytosol]
   Genes: WP_066095602.1

7. 2-Acyl-sn-glycero-3-phosphatidate (n-C18:1) transporter via facilitated diffusion (periplasm)
   2-octadec-11-enoyl-sn-glycerol 3-phosphate [periplasm] => 2-octadec-11-enoyl-sn-glycerol 3-phosphate [cytosol]
   Genes: WP_066095602.1

8. 2-Acyl-sn-glycero-3-phosphoethanolamine (n-C12:0) transporter via facilitated diffusion (periplasm)
   2-Acyl-sn-glycero-3-phosphoethanolamine (n-C12:0) [periplasm] => 2-Acyl-sn-glycero-3-phosphoethanolamine (n-C12:0) [cytosol]
   Genes: WP_066095602.1

9. 2-Acyl-sn-glycero-3-phosphoethanolamine (n-C14:0) transporter via facilitated diffusion (periplasm)
   2-Acyl-sn-glycero-3-phosphoethanolamine (n-C14:0) [periplasm] => 2-Acyl-sn-glycero-3-phosphoethanolamine (n-C14:0) [cytosol]
   Genes: WP_066095602.1

10. 2-Acyl-sn-glycero-3-phosphoethanolamine (n-C14:1) transporter via facilitated diffusion (periplasm)
   2-Acyl-sn-glycero-3-phosphoethanolamine (n-C14:1) [periplasm] => 2-Acyl-sn-glycero-3-phosphoethanolamine (n-C14:1) [cytosol]
   Genes: WP_066095602.1

11. 2-Acyl-sn-glycero-3-phosphoethanolamine (n-C16:0) transporter via facilitated diffusion (periplasm)
   2-Acyl-sn-glycero-3-phosphoethanolamine (n-C16:0) [periplasm] => 2-Acyl-sn-glycero-3-phosphoethanolamine (n-C16:0) [cytosol]
   Genes: WP_066095602.1

12. 2-Acyl-sn-glycero-3-phosphoethanolamine (n-C16:1) transporter via facilitated diffusion (periplasm)
   2-Acyl-sn-glycero-3-phosphoethanolamine (n-C16:1) [periplasm] => 2-Acyl-sn-glycero-3-phosphoethanolamine (n-C16:1) [cytosol]
   Genes: WP_066095602.1

13. 2-Acyl-sn-glycero-3-phosphoethanolamine (n-C18:0) transporter via facilitated diffusion (periplasm)
   2-Acyl-sn-glycero-3-phosphoethanolamine (n-C18:0) [periplasm] => 2-Acyl-sn-glycero-3-phosphoethanolamine (n-C18:0) [cytosol]
   Genes: WP_066095602.1

14. 2-Acyl-sn-glycero-3-phosphoethanolamine (n-C18:1) transporter via facilitated diffusion (periplasm)
   2-Acyl-sn-glycero-3-phosphoethanolamine (n-C18:1) [periplasm] => 2-Acyl-sn-glycero-3-phosphoethanolamine (n-C18:1) [cytosol]
   Genes: WP_066095602.1

15. 2-Acyl-sn-glycero-3-phosphoglycerol (n-C12:0) transporter via facilitated diffusion (periplasm)
   2-Acyl-sn-glycero-3-phosphoglycerol (n-C12:0) [periplasm] => 2-Acyl-sn-glycero-3-phosphoglycerol (n-C12:0) [cytosol]
   Genes: WP_066095602.1

16. 2-Acyl-sn-glycero-3-phosphoglycerol (n-C14:0) transporter via facilitated diffusion (periplasm)
   2-Acyl-sn-glycero-3-phosphoglycerol (n-C14:0) [periplasm] => 2-Acyl-sn-glycero-3-phosphoglycerol (n-C14:0) [cytosol]
   Genes: WP_066095602.1

17. 2-Acyl-sn-glycero-3-phosphoglycerol (n-C14:1) transporter via facilitated diffusion (periplasm)
   2-Acyl-sn-glycero-3-phosphoglycerol (n-C14:1) [periplasm] => 2-Acyl-sn-glycero-3-phosphoglycerol (n-C14:1) [cytosol]
   Genes: WP_066095602.1

18. 2-Acyl-sn-glycero-3-phosphoglycerol (n-C16:0) transporter via facilitated diffusion (periplasm)
   2-Acyl-sn-glycero-3-phosphoglycerol (n-C16:0) [periplasm] => 2-Acyl-sn-glycero-3-phosphoglycerol (n-C16:0) [cytosol]
   Genes: WP_066095602.1

19. 2-Acyl-sn-glycero-3-phosphoglycerol (n-C16:1) transporter via facilitated diffusion (periplasm)
   2-Acyl-sn-glycero-3-phosphoglycerol (n-C16:1) [periplasm] => 2-Acyl-sn-glycero-3-phosphoglycerol (n-C16:1) [cytosol]
   Genes: WP_066095602.1

20. 2-Acyl-sn-glycero-3-phosphoglycerol (n-C18:0) transporter via facilitated diffusion (periplasm)
   2-Acyl-sn-glycero-3-phosphoglycerol (n-C18:0) [periplasm] => 2-Acyl-sn-glycero-3-phosphoglycerol (n-C18:0) [cytosol]
   Genes: WP_066095602.1

21. 2-Acyl-sn-glycero-3-phosphoglycerol (n-C18:1) transporter via facilitated diffusion (periplasm)
   2-Acyl-sn-glycero-3-phosphoglycerol (n-C18:1) [periplasm] => 2-Acyl-sn-glycero-3-phosphoglycerol (n-C18:1) [cytosol]
   Genes: WP_066095602.1

22. 2DHGLCNkt tpp
   H+ [periplasm] + 2-Dehydro-D-gluconate [periplasm] => H+ [cytosol] + 2-Dehydro-D-gluconate [cytosol]

23. 4 hydroxyphenylacetate transport in via proton symport periplasm
   H+ [periplasm] + 4-Hydroxyphenylacetate [periplasm] => H+ [cytosol] + 4-Hydroxyphenylacetate [cytosol]
   Genes: WP_066083934.1

24. Adenosine transport in via proton symport (periplasm)
   Adenosine [periplasm] + H+ [periplasm] <=> Adenosine [cytosol] + H+ [cytosol]

25. L-alanine transport via ABC system (periplasm)
   ATP [cytosol] + H2O [cytosol] + L-Alanine [periplasm] => ADP [cytosol] + L-Alanine [cytosol] + H+ [cytosol] + Phosphate [cytosol]
   Genes: WP_066085718.1 and WP_066085721.1 and WP_066085727.1 and WP_066091164.1 and WP_066091168.1

26. D-alanyl-D-alanine (DalaDala) transport via ABC system (periplasm)
   ATP [cytosol] + H2O [cytosol] + D-Alanyl-D-alanine [periplasm] => ADP [cytosol] + D-Alanyl-D-alanine [cytosol] + H+ [cytosol] + Phosphate [cytosol]
   Genes: (WP_066083512.1 and WP_066083736.1 and WP_066086512.1 and WP_066096190.1 and WP_066096193.1) or (WP_066083732.1 and WP_066083736.1 and WP_066086512.1 and WP_066096190.1 and WP_066096193.1)

27. L-alanine transport in via proton symport (periplasm)
   L-Alanine [periplasm] + H+ [periplasm] => L-Alanine [cytosol] + H+ [cytosol]
   Genes: WP_066096846.1

28. Allantoin transport in via proton symport (periplasm)
   Allantoin [periplasm] + H+ [periplasm] <=> Allantoin [cytosol] + H+ [cytosol]
   Genes: WP_082804979.1

29. L-arginine transport via ABC system (periplasm), EC 3.6.3.21
   ATP [cytosol] + H2O [cytosol] + L-Arginine [periplasm] => ADP [cytosol] + L-Arginine [cytosol] + H+ [cytosol] + Phosphate [cytosol]
   Genes: WP_066083421.1 and WP_066095677.1

30. L-aspartate transport in via proton symport (periplasm)
   L-Aspartate [periplasm] + H+ [periplasm] => L-Aspartate [cytosol] + H+ [cytosol]
   Genes: WP_066083203.1

31. Beta-alanine transport in via proton symport (periplasm)
   Beta-Alanine [periplasm] + H+ [periplasm] => Beta-Alanine [cytosol] + H+ [cytosol]
   Genes: WP_066096846.1

32. Butanesulfonate transport via ABC system (periplasm)
   ATP [cytosol] + H2O [cytosol] + Butanesulfonate [periplasm] => ADP [cytosol] + Butanesulfonate [cytosol] + H+ [cytosol] + Phosphate [cytosol]
   Genes: WP_066082985.1 and WP_066082987.1 and WP_066082991.1

33. Butyrate transport via proton symport, reversible (periplasm)
   Butyrate (n-C4:0) [periplasm] + H+ [periplasm] <=> Butyrate (n-C4:0) [cytosol] + H+ [cytosol]

34. Benzoate transport in via proton symport (periplasm)
   H+ [periplasm] + Benzoate [periplasm] => H+ [cytosol] + Benzoate [cytosol]
   Genes: WP_066092800.1

35. Catechol transport via diffusion   periplasm
   Catechol [periplasm] <=> Catechol [cytosol]

36. Cellobiose transport via PEPPyr PTS
   Phosphoenolpyruvate [cytosol] + Cellobiose [extracellular space] => Pyruvate [cytosol] + 6pgg c [cytosol]
   Genes: (WP_066084815.1 and WP_066084817.1 and WP_066085665.1) or (WP_066084815.1 and WP_066084817.1 and WP_066085665.1 and WP_066092528.1 and WP_066096357.1)

37. L-Cysteinylglycine (Cys-Gly) transport via ABC system (periplasm)
   ATP [cytosol] + H2O [cytosol] + Cys-Gly [periplasm] => ADP [cytosol] + Cys-Gly [cytosol] + H+ [cytosol] + Phosphate [cytosol]
   Genes: (WP_066083512.1 and WP_066083736.1 and WP_066086512.1 and WP_066096190.1 and WP_066096193.1) or (WP_066083732.1 and WP_066083736.1 and WP_066086512.1 and WP_066096190.1 and WP_066096193.1)

38. CO2 transporter via diffusion (periplasm)
   CO2 [periplasm] <=> CO2 [cytosol]
   Genes: none (spontaneous)

39. D-carnitine outward transport (H+ antiport)
   D-Carnitine [periplasm] + H+ [periplasm] <=> D-Carnitine [cytosol] + H+ [cytosol]
   Genes: WP_066096163.1

40. L-carnitine outward transport (H+ antiport)
   L-Carnitine [periplasm] + H+ [periplasm] <=> L-Carnitine [cytosol] + H+ [cytosol]
   Genes: WP_066096163.1

41. Cytidine transport in via proton symport (periplasm)
   Cytidine [periplasm] + H+ [periplasm] <=> Cytidine [cytosol] + H+ [cytosol]

42. D-alanine transport in via proton symport (periplasm)
   D-Alanine [periplasm] + H+ [periplasm] => D-Alanine [cytosol] + H+ [cytosol]
   Genes: WP_066096846.1

43. D-arabinose transport via proton antiport (periplasm)
   H+ [periplasm] + D Arabinose [cytosol] => H+ [cytosol] + D Arabinose [periplasm]
   Genes: WP_066086743.1 or WP_066092113.1

44. D-serine transport in via proton symport (periplasm)
   H+ [periplasm] + D-Serine [periplasm] => H+ [cytosol] + D-Serine [cytosol]
   Genes: WP_066096846.1

45. Ethanesulfonate transport via ABC system (periplasm)
   ATP [cytosol] + H2O [cytosol] + Ethanesulfonate [periplasm] => ADP [cytosol] + Ethanesulfonate [cytosol] + H+ [cytosol] + Phosphate [cytosol]
   Genes: WP_066082985.1 and WP_066082987.1 and WP_066082991.1

46. Ethanol reversible transport via diffusion (periplasm)
   Ethanol [periplasm] <=> Ethanol [cytosol]
   Genes: none (spontaneous)

47. Fatty-acid--CoA ligase (isovalerate transport via vectoral Co-A coupling)
   ATP [cytosol] + CoA [cytosol] + H+ [periplasm] + 3-Methylbutanoic acid [periplasm] => AMP [cytosol] + H+ [cytosol] + Diphosphate [cytosol] + Isovaleryl-CoA [cytosol]

48. Enterochelin transport (secretion)
   Enterochelin [cytosol] + H+ [periplasm] => H+ [cytosol] + Enterochelin [periplasm]
   Genes: WP_066147890.1

49. D-glucose transport via ABC system (periplasm), EC 3.6.3.17
   ATP [cytosol] + H2O [cytosol] + D-Glucose [periplasm] => ADP [cytosol] + D-Glucose [cytosol] + H+ [cytosol] + Phosphate [cytosol]
   Genes: WP_066086809.1 and WP_066092569.1 and WP_066092572.1 and WP_066092573.1

50. D-gluconate transport via proton symport, reversible (periplasm)
   D-Gluconate [periplasm] + H+ [periplasm] <=> D-Gluconate [cytosol] + H+ [cytosol]
   Genes: WP_066095738.1

51. L-glutamate transport via proton symport, reversible (periplasm)
   L-Glutamate [periplasm] + H+ [periplasm] <=> L-Glutamate [cytosol] + H+ [cytosol]
   Genes: WP_066083203.1

52. Glycerol transport via channel (periplasm)
   Glycerol [cytosol] <=> Glycerol [periplasm]
   Genes: none (spontaneous)

53. Glycine transport in via proton symport (periplasm)
   Glycine [periplasm] + H+ [periplasm] => Glycine [cytosol] + H+ [cytosol]
   Genes: WP_066096846.1

54. H2O transport via diffusion (periplasm)
   H2O [periplasm] <=> H2O [cytosol]
   Genes: none (spontaneous)

55. Hydrogen transport diffusion (periplasm)
   H2 [periplasm] <=> H2 [cytosol]
   Genes: none (spontaneous)

56. L-histidine transport via ABC system (periplasm), EC 3.6.3.21
   ATP [cytosol] + H2O [cytosol] + L-Histidine [periplasm] => ADP [cytosol] + H+ [cytosol] + L-Histidine [cytosol] + Phosphate [cytosol]
   Genes: WP_066083421.1 and WP_066095677.1

57. L-histidine reversible transport via proton symport (periplasm)
   H+ [periplasm] + L-Histidine [periplasm] <=> H+ [cytosol] + L-Histidine [cytosol]
   Genes: WP_066096846.1 or WP_066097075.1

58. L-isoleucine transport via ABC system (periplasm)
   ATP [cytosol] + H2O [cytosol] + L-Isoleucine [periplasm] => ADP [cytosol] + H+ [cytosol] + L-Isoleucine [cytosol] + Phosphate [cytosol]
   Genes: (WP_066085718.1 and WP_066085721.1 and WP_066085727.1 and WP_066088047.1 and WP_066091164.1) or (WP_066085718.1 and WP_066085721.1 and WP_066085727.1 and WP_066091164.1 and WP_066091168.1) or (WP_066085718.1 and WP_066085727.1 and WP_066088047.1 and WP_066091164.1 and WP_066096874.1) or (WP_066085721.1 and WP_066085727.1 and WP_066085729.1 and WP_066091162.1 and WP_066091164.1) or (WP_066085727.1 and WP_066088040.1 and WP_066088055.1 and WP_066094144.1 and WP_082805026.1)

59. Isethionate transport via ABC system (periplasm)
   ATP [cytosol] + H2O [cytosol] + Isethionic acid [periplasm] => ADP [cytosol] + H+ [cytosol] + Isethionic acid [cytosol] + Phosphate [cytosol]
   Genes: WP_066082985.1 and WP_066082987.1 and WP_066082991.1

60. Lactose transport via proton aniport (periplasm)
   Lactose [cytosol] + H+ [periplasm] => H+ [cytosol] + Lactose [periplasm]
   Genes: WP_066086743.1

61. L-leucine transport via ABC system (periplasm)
   ATP [cytosol] + H2O [cytosol] + L-Leucine [periplasm] => ADP [cytosol] + H+ [cytosol] + L-Leucine [cytosol] + Phosphate [cytosol]
   Genes: (WP_066085727.1 and WP_066088047.1 and WP_066091164.1 and WP_066096874.1) or (WP_066085718.1 and WP_066085721.1 and WP_066085727.1 and WP_066088047.1 and WP_066091164.1) or (WP_066085718.1 and WP_066085721.1 and WP_066085727.1 and WP_066091164.1 and WP_066091168.1) or (WP_066085718.1 and WP_066085727.1 and WP_066088047.1 and WP_066091164.1 and WP_066096874.1) or (WP_066085721.1 and WP_066085727.1 and WP_066085729.1 and WP_066091162.1 and WP_066091164.1) or (WP_066085727.1 and WP_066088040.1 and WP_066088055.1 and WP_066094144.1 and WP_082805026.1)

62. 2-O-alpha-mannosyl-D-glycerate transport via PEP:Pyr PTS (periplasm)
   Phosphoenolpyruvate [cytosol] + 2(alpha-D-Mannosyl)-D-glycerate [periplasm] => 2(alpha-D-Mannosyl-6-phosphate)-D-glycerate [cytosol] + Pyruvate [cytosol]

63. Methanol reversible transport via diffusion (periplasm)
   Methanol [periplasm] <=> Methanol [cytosol]
   Genes: none (spontaneous)

64. Methanesulfonate transport via ABC system (periplasm)
   ATP [cytosol] + H2O [cytosol] + Methanesulfonate [periplasm] => ADP [cytosol] + H+ [cytosol] + Methanesulfonate [cytosol] + Phosphate [cytosol]
   Genes: WP_066082985.1 and WP_066082987.1 and WP_066082991.1

65. Nitrogen exchange, diffusion (periplasm)
   Nitrogen [periplasm] <=> Nitrogen [cytosol]

66. Oxalate:Formate antiporter (periplasm)
   Formate [cytosol] + Oxalate [periplasm] <=> Oxalate [cytosol] + Formate [periplasm]
   Genes: WP_066086437.1

67. Phosphatidate transport via ABC system (n-C12:0, periplasm)
   ATP [cytosol] + H2O [cytosol] + 1,2-didodecanoyl-sn-glycerol 3-phosphate [cytosol] => ADP [cytosol] + H+ [cytosol] + Phosphate [cytosol] + 1,2-didodecanoyl-sn-glycerol 3-phosphate [periplasm]
   Genes: WP_066083830.1 or WP_066087297.1 or WP_066094172.1

68. Phosphatidate transport via ABC system (n-C14:0, periplasm)
   ATP [cytosol] + H2O [cytosol] + 1,2-ditetradecanoyl-sn-glycerol 3-phosphate [cytosol] => ADP [cytosol] + H+ [cytosol] + Phosphate [cytosol] + 1,2-ditetradecanoyl-sn-glycerol 3-phosphate [periplasm]
   Genes: WP_066083830.1 or WP_066087297.1 or WP_066094172.1

69. Phosphatidate transport via ABC system (n-C14:1, periplasm)
   ATP [cytosol] + H2O [cytosol] + 1,2-ditetradec-7-enoyl-sn-glycerol 3-phosphate [cytosol] => ADP [cytosol] + H+ [cytosol] + Phosphate [cytosol] + 1,2-ditetradec-7-enoyl-sn-glycerol 3-phosphate [periplasm]
   Genes: WP_066083830.1 or WP_066087297.1 or WP_066094172.1

70. Phosphatidate transport via ABC system (n-C16:0, periplasm)
   ATP [cytosol] + H2O [cytosol] + 1,2-dihexadecanoyl-sn-glycerol 3-phosphate [cytosol] => ADP [cytosol] + H+ [cytosol] + Phosphate [cytosol] + 1,2-dihexadecanoyl-sn-glycerol 3-phosphate [periplasm]
   Genes: WP_066083830.1 or WP_066087297.1 or WP_066094172.1

71. Phosphatidate transport via ABC system (n-C16:1, periplasm)
   ATP [cytosol] + H2O [cytosol] + 1,2-dihexadec-9-enoyl-sn-glycerol 3-phosphate [cytosol] => ADP [cytosol] + H+ [cytosol] + Phosphate [cytosol] + 1,2-dihexadec-9-enoyl-sn-glycerol 3-phosphate [periplasm]
   Genes: WP_066083830.1 or WP_066087297.1 or WP_066094172.1

72. Phosphatidate transport via ABC system (n-C18:0, periplasm)
   ATP [cytosol] + H2O [cytosol] + 1,2-dioctadecanoyl-sn-glycerol 3-phosphate [cytosol] => ADP [cytosol] + H+ [cytosol] + Phosphate [cytosol] + 1,2-dioctadecanoyl-sn-glycerol 3-phosphate [periplasm]
   Genes: WP_066083830.1 or WP_066087297.1 or WP_066094172.1

73. Phosphatidate transport via ABC system (n-C18:1, periplasm)
   ATP [cytosol] + H2O [cytosol] + 1,2-dioctadec-11-enoyl-sn-glycerol 3-phosphate [cytosol] => ADP [cytosol] + H+ [cytosol] + Phosphate [cytosol] + 1,2-dioctadec-11-enoyl-sn-glycerol 3-phosphate [periplasm]
   Genes: WP_066083830.1 or WP_066087297.1 or WP_066094172.1

74. Phenylacetic acid transport via sodium symport MSF
   Sodium [periplasm] + Phenylacetic acid [periplasm] <=> Sodium [cytosol] + Phenylacetic acid [cytosol]

75. Phosphatidylethanolamine transport via ABC system (n-C12:0, periplasm)
   ATP [cytosol] + H2O [cytosol] + Phosphatidylethanolamine (didodecanoyl, n-C12:0) [cytosol] => ADP [cytosol] + H+ [cytosol] + Phosphate [cytosol] + Phosphatidylethanolamine (didodecanoyl, n-C12:0) [periplasm]
   Genes: WP_066083830.1 or WP_066086052.1 or WP_066087297.1 or WP_066094172.1

76. Phosphatidylethanolamine transport via ABC system (n-C14:0, periplasm)
   ATP [cytosol] + H2O [cytosol] + Phosphatidylethanolamine (ditetradecanoyl, n-C14:0) [cytosol] => ADP [cytosol] + H+ [cytosol] + Phosphate [cytosol] + Phosphatidylethanolamine (ditetradecanoyl, n-C14:0) [periplasm]
   Genes: WP_066083830.1 or WP_066087297.1 or WP_066094172.1

77. Phosphatidylethanolamine transport via ABC system (n-C14:1, periplasm)
   ATP [cytosol] + H2O [cytosol] + Phosphatidylethanolamine (ditetradec-7-enoyl, n-C14:1) [cytosol] => ADP [cytosol] + H+ [cytosol] + Phosphate [cytosol] + Phosphatidylethanolamine (ditetradec-7-enoyl, n-C14:1) [periplasm]
   Genes: WP_066083830.1 or WP_066087297.1 or WP_066094172.1

78. Phosphatidylethanolamine transport via ABC system (n-C16:0, periplasm)
   ATP [cytosol] + H2O [cytosol] + Phosphatidylethanolamine (dihexadecanoyl, n-C16:0) [cytosol] => ADP [cytosol] + H+ [cytosol] + Phosphate [cytosol] + Phosphatidylethanolamine (dihexadecanoyl, n-C16:0) [periplasm]
   Genes: WP_066083830.1 or WP_066086052.1 or WP_066087297.1 or WP_066094172.1

79. Phosphatidylethanolamine transport via ABC system (n-C16:1, periplasm)
   ATP [cytosol] + H2O [cytosol] + Phosphatidylethanolamine (dihexadec-9enoyl, n-C16:1) [cytosol] => ADP [cytosol] + H+ [cytosol] + Phosphate [cytosol] + Phosphatidylethanolamine (dihexadec-9enoyl, n-C16:1) [periplasm]
   Genes: WP_066083830.1 or WP_066086052.1 or WP_066087297.1 or WP_066094172.1

80. Phosphatidylethanolamine transport via ABC system (n-C18:0, periplasm)
   ATP [cytosol] + H2O [cytosol] + Phosphatidylethanolamine (dioctadecanoyl, n-C18:0) [cytosol] => ADP [cytosol] + H+ [cytosol] + Phosphate [cytosol] + Phosphatidylethanolamine (dioctadecanoyl, n-C18:0) [periplasm]
   Genes: WP_066083830.1 or WP_066086052.1 or WP_066087297.1 or WP_066094172.1

81. Phosphatidylethanolamine transport via ABC system (n-C18:1, periplasm)
   ATP [cytosol] + H2O [cytosol] + Phosphatidylethanolamine (dioctadec-11-enoyl, n-C18:1) [cytosol] => ADP [cytosol] + H+ [cytosol] + Phosphate [cytosol] + Phosphatidylethanolamine (dioctadec-11-enoyl, n-C18:1) [periplasm]
   Genes: WP_066083830.1 or WP_066086052.1 or WP_066087297.1 or WP_066094172.1

82. Phosphatidylglycerol transport via ABC system (n-C12:0, periplasm)
   ATP [cytosol] + H2O [cytosol] + Phosphatidylglycerol (didodecanoyl, n-C12:0) [cytosol] => ADP [cytosol] + H+ [cytosol] + Phosphate [cytosol] + Phosphatidylglycerol (didodecanoyl, n-C12:0) [periplasm]
   Genes: WP_066083830.1 or WP_066087297.1 or WP_066094172.1

83. Phosphatidylglycerol transport via ABC system (n-C14:0, periplasm)
   ATP [cytosol] + H2O [cytosol] + Phosphatidylglycerol (ditetradecanoyl, n-C14:0) [cytosol] => ADP [cytosol] + H+ [cytosol] + Phosphate [cytosol] + Phosphatidylglycerol (ditetradecanoyl, n-C14:0) [periplasm]
   Genes: WP_066083830.1 or WP_066087297.1 or WP_066094172.1

84. Phosphatidylglycerol transport via ABC system (n-C14:1, periplasm)
   ATP [cytosol] + H2O [cytosol] + Phosphatidylglycerol (ditetradec-7-enoyl, n-C14:1) [cytosol] => ADP [cytosol] + H+ [cytosol] + Phosphate [cytosol] + Phosphatidylglycerol (ditetradec-7-enoyl, n-C14:1) [periplasm]
   Genes: WP_066083830.1 or WP_066087297.1 or WP_066094172.1

85. Phosphatidylglycerol transport via ABC system (n-C16:0, periplasm)
   ATP [cytosol] + H2O [cytosol] + Phosphatidylglycerol (dihexadecanoyl, n-C16:0) [cytosol] => ADP [cytosol] + H+ [cytosol] + Phosphate [cytosol] + Phosphatidylglycerol (dihexadecanoyl, n-C16:0) [periplasm]
   Genes: WP_066083830.1 or WP_066087297.1 or WP_066094172.1

86. Phosphatidylglycerol transport via ABC system (n-C16:1, periplasm)
   ATP [cytosol] + H2O [cytosol] + Phosphatidylglycerol (dihexadec-9-enoyl, n-C16:1) [cytosol] => ADP [cytosol] + H+ [cytosol] + Phosphate [cytosol] + Phosphatidylglycerol (dihexadec-9-enoyl, n-C16:1) [periplasm]
   Genes: WP_066083830.1 or WP_066087297.1 or WP_066094172.1

87. Phosphatidylglycerol transport via ABC system (n-C18:0, periplasm)
   ATP [cytosol] + H2O [cytosol] + Phosphatidylglycerol (dioctadecanoyl, n-C18:0) [cytosol] => ADP [cytosol] + H+ [cytosol] + Phosphate [cytosol] + Phosphatidylglycerol (dioctadecanoyl, n-C18:0) [periplasm]
   Genes: WP_066083830.1 or WP_066087297.1 or WP_066094172.1

88. Phosphatidylglycerol transport via ABC system (n-C18:1, periplasm)
   ATP [cytosol] + H2O [cytosol] + Phosphatidylglycerol (dioctadec-11-enoyl, n-C18:1) [cytosol] => ADP [cytosol] + H+ [cytosol] + Phosphate [cytosol] + Phosphatidylglycerol (dioctadec-11-enoyl, n-C18:1) [periplasm]
   Genes: WP_066083830.1 or WP_066087297.1 or WP_066094172.1

89. Phosphatidylglycerophosphate transport via ABC system (n-C16:0, periplasm)
   ATP [cytosol] + H2O [cytosol] + Phosphatidylglycerophosphate (dihexadecanoyl, n-C16:0) [cytosol] => ADP [cytosol] + H+ [cytosol] + Phosphate [cytosol] + Phosphatidylglycerophosphate (dihexadecanoyl, n-C16:0) [periplasm]
   Genes: WP_066083830.1 or WP_066086052.1 or WP_066087297.1 or WP_066094172.1

90. Protoheme transport via ABC system (periplasm), EC 3.6.3.41
   ATP [cytosol] + H2O [cytosol] + Protoheme [cytosol] => ADP [cytosol] + H+ [cytosol] + Phosphate [cytosol] + Protoheme [periplasm]
   Genes: WP_066090422.1 and WP_066090436.1 and WP_066090439.1

91. L-phenylalanine reversible transport via proton symport (periplasm)
   H+ [periplasm] + L-Phenylalanine [periplasm] <=> H+ [cytosol] + L-Phenylalanine [cytosol]
   Genes: WP_066085495.1 or WP_066096846.1 or WP_066097075.1 or WP_082804900.1

92. Pantothenate sodium symporter (periplasm)
   Sodium [periplasm] + (R)-Pantothenate [periplasm] => Sodium [cytosol] + (R)-Pantothenate [cytosol]
   Genes: WP_066091709.1

93. H+/Propionate symporter (periplasm)
   H+ [periplasm] + Propionate (n-C3:0) [periplasm] => H+ [cytosol] + Propionate (n-C3:0) [cytosol]

94. 3-phenylpropionate transport via proton symport, reversible (periplasm)
   H+ [periplasm] + Phenylpropanoate [periplasm] <=> H+ [cytosol] + Phenylpropanoate [cytosol]
   Genes: WP_082805067.1 or WP_082805104.1

95. L-Prolinylglycine (Pro-Gly) transport via ABC system (periplasm)
   ATP [cytosol] + H2O [cytosol] + L-Prolinylglycine [periplasm] => ADP [cytosol] + H+ [cytosol] + Phosphate [cytosol] + L-Prolinylglycine [cytosol]
   Genes: (WP_066083512.1 and WP_066083736.1 and WP_066086512.1 and WP_066096190.1 and WP_066096193.1) or (WP_066083732.1 and WP_066083736.1 and WP_066086512.1 and WP_066096190.1 and WP_066096193.1)

96. L-proline reversible transport via proton symport (periplasm)
   H+ [periplasm] + L-Proline [periplasm] <=> H+ [cytosol] + L-Proline [cytosol]
   Genes: WP_066096163.1 or WP_066096846.1

97. Putrescine transport via ABC system (periplasm), EC 3.6.3.31
   ATP [cytosol] + H2O [cytosol] + Putrescine [periplasm] => ADP [cytosol] + H+ [cytosol] + Phosphate [cytosol] + Putrescine [cytosol]
   Genes: WP_082805152.1

98. Putrescine transport in via proton symport
   H+ [periplasm] + Putrescine [periplasm] => H+ [cytosol] + Putrescine [cytosol]
   Genes: WP_066092133.1

99. D-ribose transport via ABC system (periplasm), EC 3.6.3.17
   ATP [cytosol] + H2O [cytosol] + D-Ribose [periplasm] => ADP [cytosol] + H+ [cytosol] + Phosphate [cytosol] + D-Ribose [cytosol]
   Genes: WP_066096166.1 or (WP_066092099.1 and WP_066092102.1 and WP_066092105.1 and WP_066092108.1)

100. Salicin transport via PEPPyr  periplasm
   Phosphoenolpyruvate [cytosol] + Salicin [periplasm] => Pyruvate [cytosol] + Salicin 6-phosphate [cytosol]

101. Shikimate transport in via proton symport (periplasm)
   H+ [periplasm] + Shikimate [periplasm] => H+ [cytosol] + Shikimate [cytosol]
   Genes: WP_066092769.1 or WP_066097026.1

102. Sulfoacetate transport via ABC system (periplasm)
   ATP [cytosol] + H2O [cytosol] + Sulfoacetate [periplasm] => ADP [cytosol] + H+ [cytosol] + Phosphate [cytosol] + Sulfoacetate [cytosol]
   Genes: WP_066082985.1 and WP_066082987.1 and WP_066082991.1

103. Taurine transport via ABC system (periplasm), EC 3.6.3.36
   ATP [cytosol] + H2O [cytosol] + Taurine [periplasm] => ADP [cytosol] + H+ [cytosol] + Phosphate [cytosol] + Taurine [cytosol]
   Genes: WP_066082985.1 and WP_066082987.1 and WP_066082991.1

104. L-tryptophan reversible transport via proton symport (periplasm)
   H+ [periplasm] + L-Tryptophan [periplasm] <=> H+ [cytosol] + L-Tryptophan [cytosol]
   Genes: WP_066096846.1 or WP_066097075.1

105. L-tyrosine reversible transport via proton symport (periplasm)
   H+ [periplasm] + L-Tyrosine [periplasm] <=> H+ [cytosol] + L-Tyrosine [cytosol]
   Genes: WP_066085495.1 or WP_066096846.1 or WP_066097075.1 or WP_082804900.1

106. Urea transport via facilitate diffusion (periplasm)
   Urea [periplasm] <=> Urea [cytosol]
   Genes: WP_082804943.1

107. Uridine transport in via proton symport (periplasm)
   H+ [periplasm] + Uridine [periplasm] <=> H+ [cytosol] + Uridine [cytosol]

108. L-valine transport via ABC system (periplasm)
   ATP [cytosol] + H2O [cytosol] + L-Valine [periplasm] => ADP [cytosol] + H+ [cytosol] + Phosphate [cytosol] + L-Valine [cytosol]
   Genes: (WP_066085718.1 and WP_066085721.1 and WP_066085727.1 and WP_066088047.1 and WP_066091164.1) or (WP_066085718.1 and WP_066085721.1 and WP_066085727.1 and WP_066091164.1 and WP_066091168.1) or (WP_066085718.1 and WP_066085727.1 and WP_066088047.1 and WP_066091164.1 and WP_066096874.1) or (WP_066085721.1 and WP_066085727.1 and WP_066085729.1 and WP_066091162.1 and WP_066091164.1) or (WP_066085727.1 and WP_066088040.1 and WP_066088055.1 and WP_066094144.1 and WP_082805026.1)

109. D-xylose transport via ABC system (periplasm)
   ATP [cytosol] + H2O [cytosol] + D-Xylose [periplasm] => ADP [cytosol] + H+ [cytosol] + Phosphate [cytosol] + D-Xylose [cytosol]
   Genes: WP_066093459.1 and WP_066093462.1 and WP_082805135.1

110. L-arabinose transport via proton symport (periplasm)
   L-Arabinose [periplasm] + H+ [periplasm] <=> L-Arabinose [cytosol] + H+ [cytosol]

111. L-arabinose transport via proton antiport (periplasm)
   L-Arabinose [cytosol] + H+ [periplasm] => H+ [cytosol] + L-Arabinose [periplasm]
   Genes: WP_066086743.1

112. L-cysteine uptake via ABC system (periplasm), EC 3.6.3.21
   ATP [cytosol] + H2O [cytosol] + L-Cysteine [periplasm] => ADP [cytosol] + L-Cysteine [cytosol] + H+ [cytosol] + Phosphate [cytosol]
   Genes: WP_066093435.1 and WP_066093710.1 and WP_066095674.1

113. L-cysteine export via facilitated transport
   L-Cysteine [cytosol] => L-Cysteine [periplasm]
   Genes: WP_066083070.1 or WP_066086784.1

114. Glutathione export via ABC system (cytoplasm to periplasm)
   ATP [cytosol] + Reduced glutathione [cytosol] + H2O [cytosol] => ADP [cytosol] + H+ [cytosol] + Phosphate [cytosol] + Reduced glutathione [periplasm]
   Genes: WP_066085600.1

115. Reduced glutathione via ABC system (periplasm)
   ATP [cytosol] + H2O [cytosol] + Reduced glutathione [periplasm] => ADP [cytosol] + Reduced glutathione [cytosol] + H+ [cytosol] + Phosphate [cytosol]
   Genes: WP_066083510.1 and WP_066084444.1 and WP_066096154.1 and WP_066096157.1

116. L-lysine transport via ABC system (periplasm), EC 3.6.3.21
   ATP [cytosol] + H2O [cytosol] + L-Lysine [periplasm] => ADP [cytosol] + H+ [cytosol] + L-Lysine [cytosol] + Phosphate [cytosol]
   Genes: WP_066083421.1 and WP_066095677.1

117. L-lysine transport out via proton antiport (cytoplasm to periplasm)
   L-Lysine [cytosol] + H+ [periplasm] => H+ [cytosol] + L-Lysine [periplasm]
   Genes: WP_066092677.1

118. L-lysine transport in via proton symport (periplasm)
   H+ [periplasm] + L-Lysine [periplasm] => H+ [cytosol] + L-Lysine [cytosol]
   Genes: WP_066088567.1

119. Melibiose transport in via symport (periplasm)
   H+ [periplasm] + Melibiose [periplasm] => H+ [cytosol] + Melibiose [cytosol]

120. Melibiose transport in via antiport (periplasm)
   Melibiose [cytosol] + H+ [periplasm] => H+ [cytosol] + Melibiose [periplasm]
   Genes: WP_066086743.1

121. L-threonine transport via ABC system (periplasm)
   ATP [cytosol] + H2O [cytosol] + L-Threonine [periplasm] => ADP [cytosol] + H+ [cytosol] + Phosphate [cytosol] + L-Threonine [cytosol]
   Genes: (WP_066085718.1 and WP_066085721.1 and WP_066085727.1 and WP_066091164.1 and WP_066091168.1) or (WP_066085718.1 and WP_066085727.1 and WP_066088047.1 and WP_066091164.1 and WP_066096874.1) or (WP_066085721.1 and WP_066085727.1 and WP_066085729.1 and WP_066091162.1 and WP_066091164.1)

122. L-threonine efflux transport via proton antiport (periplasm)
   L-Threonine [cytosol] + H+ [periplasm] => H+ [cytosol] + L-Threonine [periplasm]
   Genes: WP_066089138.1

Genes: WP_066095602.1, WP_066083934.1, WP_066085718.1, WP_066085721.1, WP_066085727.1, WP_066091164.1, WP_066091168.1, WP_066083512.1, WP_066083736.1, WP_066086512.1, WP_066096190.1, WP_066096193.1, WP_066083732.1, WP_066096846.1, WP_082804979.1, WP_066086743.1, WP_066083421.1, WP_066095677.1, WP_066083203.1, WP_066082985.1, WP_066082987.1, WP_066082991.1, WP_066092800.1, WP_066084815.1, WP_066084817.1, WP_066085665.1, WP_066092528.1, WP_066096357.1, WP_066096163.1, WP_066093435.1, WP_066093710.1, WP_066095674.1, WP_066083070.1, WP_066086784.1, WP_066092113.1, WP_066147890.1, WP_066086809.1, WP_066092569.1, WP_066092572.1, WP_066092573.1, WP_066095738.1, WP_066085600.1, WP_066083510.1, WP_066084444.1, WP_066096154.1, WP_066096157.1, WP_066097075.1, WP_066088047.1, WP_066096874.1, WP_066085729.1, WP_066091162.1, WP_066088040.1, WP_066088055.1, WP_066094144.1, WP_082805026.1, WP_066088567.1, WP_066092677.1, WP_066086437.1, WP_066083830.1, WP_066087297.1, WP_066094172.1, WP_066086052.1, WP_066090422.1, WP_066090436.1, WP_066090439.1, WP_066085495.1, WP_082804900.1, WP_066091709.1, WP_082805067.1, WP_082805104.1, WP_082805152.1, WP_066092133.1, WP_066096166.1, WP_066092099.1, WP_066092102.1, WP_066092105.1, WP_066092108.1, WP_066092769.1, WP_066097026.1, WP_066089138.1, WP_082804943.1, WP_066093459.1, WP_066093462.1, WP_082805135.1